Organism: Pseudidiomarina woesei. Proteins placed by automatic annotation (unreviewed entries).

Sub-pathway: L-glutamate from L-proline
Step 2 of 2: L-glutamate gamma-semialdehyde dehydrogenase (EC 1.2.1.88); proline dehydrogenase (EC 1.5.5.2). Genes: Ga0061064_0879 (A0A0K6H041)
  L-glutamate 5-semialdehyde + NAD(+) + H2O = L-glutamate + NADH + 2 H(+) [RHEA:30235]
  L-proline + a quinone = (S)-1-pyrroline-5-carboxylate + a quinol + H(+) [RHEA:23784]

Pathway: L-proline degradation into L-glutamate (amino-acid degradation) in Pseudidiomarina woesei.
